Organism: Citrus clementina
Source: PlantRegMap
Method: promoter scan with the factor's binding motif, no further support

Genes with the motif in their promoter (1605):
Ciclev10000005m.g, Ciclev10000014m.g, Ciclev10000022m.g, Ciclev10000028m.g, Ciclev10000069m.g, Ciclev10000070m.g, Ciclev10000077m.g, Ciclev10000082m.g, Ciclev10000085m.g, Ciclev10000150m.g, Ciclev10000167m.g, Ciclev10000207m.g, Ciclev10000215m.g, Ciclev10000269m.g, Ciclev10000296m.g, Ciclev10000334m.g, Ciclev10000336m.g, Ciclev10000347m.g, Ciclev10000358m.g, Ciclev10000382m.g, Ciclev10000392m.g, Ciclev10000425m.g, Ciclev10000481m.g, Ciclev10000488m.g, Ciclev10000528m.g,
Ciclev10000534m.g, Ciclev10000597m.g, Ciclev10000608m.g, Ciclev10000638m.g, Ciclev10000649m.g, Ciclev10000651m.g, Ciclev10000689m.g, Ciclev10000707m.g, Ciclev10000722m.g, Ciclev10000762m.g, Ciclev10000781m.g, Ciclev10000821m.g, Ciclev10000826m.g, Ciclev10000847m.g, Ciclev10000876m.g, Ciclev10000917m.g, Ciclev10000950m.g, Ciclev10001017m.g, Ciclev10001022m.g, Ciclev10001030m.g, Ciclev10001048m.g, Ciclev10001055m.g, Ciclev10001062m.g, Ciclev10001073m.g, Ciclev10001077m.g,
Ciclev10001079m.g, Ciclev10001103m.g, Ciclev10001105m.g, Ciclev10001120m.g, Ciclev10001159m.g, Ciclev10001165m.g, Ciclev10001178m.g, Ciclev10001191m.g, Ciclev10001220m.g, Ciclev10001231m.g, Ciclev10001298m.g, Ciclev10001308m.g, Ciclev10001341m.g, Ciclev10001382m.g, Ciclev10001394m.g, Ciclev10001420m.g, Ciclev10001434m.g, Ciclev10001495m.g, Ciclev10001510m.g, Ciclev10001544m.g, Ciclev10001580m.g, Ciclev10001583m.g, Ciclev10001591m.g, Ciclev10001615m.g, Ciclev10001625m.g,
Ciclev10001638m.g, Ciclev10001705m.g, Ciclev10001715m.g, Ciclev10001718m.g, Ciclev10001719m.g, Ciclev10001720m.g, Ciclev10001723m.g, Ciclev10001733m.g, Ciclev10001739m.g, Ciclev10001743m.g, Ciclev10001756m.g, Ciclev10001757m.g, Ciclev10001792m.g, Ciclev10001810m.g, Ciclev10001888m.g, Ciclev10001901m.g, Ciclev10001907m.g, Ciclev10001927m.g, Ciclev10001938m.g, Ciclev10001956m.g, Ciclev10001976m.g, Ciclev10002028m.g, Ciclev10002047m.g, Ciclev10002059m.g, Ciclev10002089m.g,
Ciclev10002101m.g, Ciclev10002106m.g, Ciclev10002160m.g, Ciclev10002178m.g, Ciclev10002179m.g, Ciclev10002204m.g, Ciclev10002211m.g, Ciclev10002228m.g, Ciclev10002272m.g, Ciclev10002295m.g, Ciclev10002349m.g, Ciclev10002383m.g, Ciclev10002475m.g, Ciclev10002505m.g, Ciclev10002509m.g, Ciclev10002531m.g, Ciclev10002566m.g, Ciclev10002605m.g, Ciclev10002668m.g, Ciclev10002691m.g, Ciclev10002693m.g, Ciclev10002698m.g, Ciclev10002702m.g, Ciclev10002737m.g, Ciclev10002743m.g,
Ciclev10002758m.g, Ciclev10002762m.g, Ciclev10002782m.g, Ciclev10002793m.g, Ciclev10002804m.g, Ciclev10002824m.g, Ciclev10002830m.g, Ciclev10002843m.g, Ciclev10002848m.g, Ciclev10002888m.g, Ciclev10002910m.g, Ciclev10002925m.g, Ciclev10002949m.g, Ciclev10002994m.g, Ciclev10003023m.g, Ciclev10003036m.g, Ciclev10003057m.g, Ciclev10003078m.g, Ciclev10003157m.g, Ciclev10003184m.g, Ciclev10003191m.g, Ciclev10003197m.g, Ciclev10003286m.g, Ciclev10003296m.g, Ciclev10003319m.g,
Ciclev10003356m.g, Ciclev10003388m.g, Ciclev10003407m.g, Ciclev10003421m.g, Ciclev10003431m.g, Ciclev10003459m.g, Ciclev10003474m.g, Ciclev10003506m.g, Ciclev10003527m.g, Ciclev10003643m.g, Ciclev10003698m.g, Ciclev10003699m.g, Ciclev10003771m.g, Ciclev10003773m.g, Ciclev10003774m.g, Ciclev10003791m.g, Ciclev10003885m.g, Ciclev10003920m.g, Ciclev10003995m.g, Ciclev10003999m.g, Ciclev10004007m.g, Ciclev10004080m.g, Ciclev10004126m.g, Ciclev10004154m.g, Ciclev10004179m.g,
Ciclev10004189m.g, Ciclev10004207m.g, Ciclev10004217m.g, Ciclev10004230m.g, Ciclev10004234m.g, Ciclev10004255m.g, Ciclev10004265m.g, Ciclev10004290m.g, Ciclev10004301m.g, Ciclev10004330m.g, Ciclev10004351m.g, Ciclev10004384m.g, Ciclev10004407m.g, Ciclev10004431m.g, Ciclev10004463m.g, Ciclev10004467m.g, Ciclev10004468m.g, Ciclev10004478m.g, Ciclev10004499m.g, Ciclev10004521m.g, Ciclev10004554m.g, Ciclev10004558m.g, Ciclev10004576m.g, Ciclev10004590m.g, Ciclev10004597m.g,
Ciclev10004618m.g, Ciclev10004620m.g, Ciclev10004630m.g, Ciclev10004685m.g, Ciclev10004689m.g, Ciclev10004729m.g, Ciclev10004749m.g, Ciclev10004753m.g, Ciclev10004760m.g, Ciclev10004762m.g, Ciclev10004767m.g, Ciclev10004779m.g, Ciclev10004783m.g, Ciclev10004788m.g, Ciclev10004794m.g, Ciclev10004809m.g, Ciclev10004813m.g, Ciclev10004815m.g, Ciclev10004835m.g, Ciclev10004849m.g, Ciclev10004864m.g, Ciclev10004875m.g, Ciclev10004924m.g, Ciclev10004931m.g, Ciclev10004945m.g,
Ciclev10004965m.g, Ciclev10004980m.g, Ciclev10004981m.g, Ciclev10004987m.g, Ciclev10005003m.g, Ciclev10005020m.g, Ciclev10005038m.g, Ciclev10005068m.g, Ciclev10005100m.g, Ciclev10005110m.g, Ciclev10005127m.g, Ciclev10005133m.g, Ciclev10005151m.g, Ciclev10005172m.g, Ciclev10005194m.g, Ciclev10005197m.g, Ciclev10005203m.g, Ciclev10005243m.g, Ciclev10005299m.g, Ciclev10005301m.g, Ciclev10005326m.g, Ciclev10005328m.g, Ciclev10005334m.g, Ciclev10005338m.g, Ciclev10005342m.g,
Ciclev10005364m.g, Ciclev10005365m.g, Ciclev10005403m.g, Ciclev10005406m.g, Ciclev10005411m.g, Ciclev10005436m.g, Ciclev10005483m.g, Ciclev10005512m.g, Ciclev10005518m.g, Ciclev10005527m.g, Ciclev10005543m.g, Ciclev10005563m.g, Ciclev10005566m.g, Ciclev10005574m.g, Ciclev10005581m.g, Ciclev10005597m.g, Ciclev10005624m.g, Ciclev10005680m.g, Ciclev10005686m.g, Ciclev10005720m.g, Ciclev10005732m.g, Ciclev10005751m.g, Ciclev10005764m.g, Ciclev10005766m.g, Ciclev10005768m.g,
Ciclev10005781m.g, Ciclev10005795m.g, Ciclev10005800m.g, Ciclev10005820m.g, Ciclev10005865m.g, Ciclev10005941m.g, Ciclev10005974m.g, Ciclev10006014m.g, Ciclev10006055m.g, Ciclev10006104m.g, Ciclev10006119m.g, Ciclev10006162m.g, Ciclev10006227m.g, Ciclev10006308m.g, Ciclev10006327m.g, Ciclev10006336m.g, Ciclev10006339m.g, Ciclev10006368m.g, Ciclev10006383m.g, Ciclev10006426m.g, Ciclev10006472m.g, Ciclev10006486m.g, Ciclev10006545m.g, Ciclev10006610m.g, Ciclev10006621m.g,
Ciclev10006648m.g, Ciclev10006764m.g, Ciclev10006841m.g, Ciclev10006853m.g, Ciclev10006893m.g, Ciclev10006896m.g, Ciclev10006917m.g, Ciclev10006968m.g, Ciclev10006996m.g, Ciclev10007029m.g, Ciclev10007080m.g, Ciclev10007151m.g, Ciclev10007174m.g, Ciclev10007235m.g, Ciclev10007236m.g, Ciclev10007245m.g, Ciclev10007247m.g, Ciclev10007250m.g, Ciclev10007252m.g, Ciclev10007256m.g, Ciclev10007260m.g, Ciclev10007301m.g, Ciclev10007309m.g, Ciclev10007315m.g, Ciclev10007326m.g,
Ciclev10007357m.g, Ciclev10007403m.g, Ciclev10007495m.g, Ciclev10007513m.g, Ciclev10007516m.g, Ciclev10007518m.g, Ciclev10007519m.g, Ciclev10007588m.g, Ciclev10007591m.g, Ciclev10007633m.g, Ciclev10007656m.g, Ciclev10007691m.g, Ciclev10007707m.g, Ciclev10007723m.g, Ciclev10007725m.g, Ciclev10007750m.g, Ciclev10007752m.g, Ciclev10007795m.g, Ciclev10007855m.g, Ciclev10007906m.g, Ciclev10007933m.g, Ciclev10007935m.g, Ciclev10007954m.g, Ciclev10007957m.g, Ciclev10007969m.g,
Ciclev10007972m.g, Ciclev10007977m.g, Ciclev10008014m.g, Ciclev10008039m.g, Ciclev10008084m.g, Ciclev10008120m.g, Ciclev10008142m.g, Ciclev10008145m.g, Ciclev10008155m.g, Ciclev10008199m.g, Ciclev10008200m.g, Ciclev10008240m.g, Ciclev10008257m.g, Ciclev10008260m.g, Ciclev10008289m.g, Ciclev10008343m.g, Ciclev10008366m.g, Ciclev10008410m.g, Ciclev10008440m.g, Ciclev10008500m.g, Ciclev10008503m.g, Ciclev10008509m.g, Ciclev10008570m.g, Ciclev10008615m.g, Ciclev10008617m.g,
Ciclev10008642m.g, Ciclev10008644m.g, Ciclev10008667m.g, Ciclev10008721m.g, Ciclev10008729m.g, Ciclev10008748m.g, Ciclev10008765m.g, Ciclev10008781m.g, Ciclev10008812m.g, Ciclev10008821m.g, Ciclev10008839m.g, Ciclev10008844m.g, Ciclev10008858m.g, Ciclev10008867m.g, Ciclev10008878m.g, Ciclev10008892m.g, Ciclev10008927m.g, Ciclev10008953m.g, Ciclev10008955m.g, Ciclev10008962m.g, Ciclev10008969m.g, Ciclev10009007m.g, Ciclev10009010m.g, Ciclev10009016m.g, Ciclev10009025m.g,
Ciclev10009082m.g, Ciclev10009083m.g, Ciclev10009092m.g, Ciclev10009135m.g, Ciclev10009213m.g, Ciclev10009229m.g, Ciclev10009264m.g, Ciclev10009303m.g, Ciclev10009324m.g, Ciclev10009328m.g, Ciclev10009387m.g, Ciclev10009412m.g, Ciclev10009484m.g, Ciclev10009486m.g, Ciclev10009493m.g, Ciclev10009502m.g, Ciclev10009509m.g, Ciclev10009512m.g, Ciclev10009534m.g, Ciclev10009540m.g, Ciclev10009544m.g, Ciclev10009557m.g, Ciclev10009608m.g, Ciclev10009610m.g, Ciclev10009622m.g,
Ciclev10009657m.g, Ciclev10009697m.g, Ciclev10009729m.g, Ciclev10009758m.g, Ciclev10009800m.g, Ciclev10009804m.g, Ciclev10009806m.g, Ciclev10009811m.g, Ciclev10009812m.g, Ciclev10009827m.g, Ciclev10009854m.g, Ciclev10009892m.g, Ciclev10009900m.g, Ciclev10009911m.g, Ciclev10009914m.g, Ciclev10009915m.g, Ciclev10009956m.g, Ciclev10009976m.g, Ciclev10009996m.g, Ciclev10009999m.g, Ciclev10010045m.g, Ciclev10010071m.g, Ciclev10010214m.g, Ciclev10010225m.g, Ciclev10010231m.g,
Ciclev10010262m.g, Ciclev10010269m.g, Ciclev10010284m.g, Ciclev10010290m.g, Ciclev10010323m.g, Ciclev10010340m.g, Ciclev10010348m.g, Ciclev10010371m.g, Ciclev10010391m.g, Ciclev10010410m.g, Ciclev10010418m.g, Ciclev10010434m.g, Ciclev10010438m.g, Ciclev10010449m.g, Ciclev10010480m.g, Ciclev10010493m.g, Ciclev10010524m.g, Ciclev10010543m.g, Ciclev10010560m.g, Ciclev10010632m.g, Ciclev10010696m.g, Ciclev10010716m.g, Ciclev10010779m.g, Ciclev10010786m.g, Ciclev10010795m.g,
Ciclev10010825m.g, Ciclev10010853m.g, Ciclev10010943m.g, Ciclev10010946m.g, Ciclev10010975m.g, Ciclev10010985m.g, Ciclev10010991m.g, Ciclev10011033m.g, Ciclev10011054m.g, Ciclev10011081m.g, Ciclev10011105m.g, Ciclev10011108m.g, Ciclev10011110m.g, Ciclev10011126m.g, Ciclev10011129m.g, Ciclev10011141m.g, Ciclev10011151m.g, Ciclev10011186m.g, Ciclev10011203m.g, Ciclev10011246m.g, Ciclev10011254m.g, Ciclev10011277m.g, Ciclev10011283m.g, Ciclev10011306m.g, Ciclev10011312m.g,
Ciclev10011331m.g, Ciclev10011364m.g, Ciclev10011366m.g, Ciclev10011386m.g, Ciclev10011433m.g, Ciclev10011481m.g, Ciclev10011483m.g, Ciclev10011495m.g, Ciclev10011514m.g, Ciclev10011515m.g, Ciclev10011554m.g, Ciclev10011597m.g, Ciclev10011611m.g, Ciclev10011631m.g, Ciclev10011666m.g, Ciclev10011672m.g, Ciclev10011674m.g, Ciclev10011694m.g, Ciclev10011760m.g, Ciclev10011764m.g, Ciclev10011774m.g, Ciclev10011783m.g, Ciclev10011790m.g, Ciclev10011867m.g, Ciclev10011883m.g,
Ciclev10011887m.g, Ciclev10011921m.g, Ciclev10011927m.g, Ciclev10011946m.g, Ciclev10011965m.g, Ciclev10011970m.g, Ciclev10011976m.g, Ciclev10012013m.g, Ciclev10012021m.g, Ciclev10012022m.g, Ciclev10012076m.g, Ciclev10012086m.g, Ciclev10012094m.g, Ciclev10012109m.g, Ciclev10012164m.g, Ciclev10012189m.g, Ciclev10012243m.g, Ciclev10012248m.g, Ciclev10012267m.g, Ciclev10012276m.g, Ciclev10012289m.g, Ciclev10012353m.g, Ciclev10012365m.g, Ciclev10012378m.g, Ciclev10012408m.g,
Ciclev10012434m.g, Ciclev10012473m.g, Ciclev10012493m.g, Ciclev10012501m.g, Ciclev10012507m.g, Ciclev10012515m.g, Ciclev10012544m.g, Ciclev10012548m.g, Ciclev10012552m.g, Ciclev10012553m.g, Ciclev10012574m.g, Ciclev10012618m.g, Ciclev10012623m.g, Ciclev10012632m.g, Ciclev10012644m.g, Ciclev10012646m.g, Ciclev10012656m.g, Ciclev10012662m.g, Ciclev10012675m.g, Ciclev10012695m.g, Ciclev10012754m.g, Ciclev10012766m.g, Ciclev10012800m.g, Ciclev10012818m.g, Ciclev10012837m.g,
Ciclev10012856m.g, Ciclev10012862m.g, Ciclev10012880m.g, Ciclev10012893m.g, Ciclev10012955m.g, Ciclev10012971m.g, Ciclev10012995m.g, Ciclev10013017m.g, Ciclev10013026m.g, Ciclev10013038m.g, Ciclev10013048m.g, Ciclev10013073m.g, Ciclev10013074m.g, Ciclev10013107m.g, Ciclev10013112m.g, Ciclev10013128m.g, Ciclev10013137m.g, Ciclev10013140m.g, Ciclev10013206m.g, Ciclev10013212m.g, Ciclev10013249m.g, Ciclev10013277m.g, Ciclev10013286m.g, Ciclev10013312m.g, Ciclev10013344m.g,
Ciclev10013382m.g, Ciclev10013403m.g, Ciclev10013408m.g, Ciclev10013572m.g, Ciclev10013620m.g, Ciclev10013628m.g, Ciclev10013634m.g, Ciclev10013673m.g, Ciclev10013682m.g, Ciclev10013683m.g, Ciclev10013710m.g, Ciclev10013735m.g, Ciclev10013737m.g, Ciclev10013759m.g, Ciclev10013766m.g, Ciclev10013792m.g, Ciclev10013809m.g, Ciclev10013814m.g, Ciclev10013819m.g, Ciclev10013848m.g, Ciclev10013889m.g, Ciclev10013897m.g, Ciclev10013909m.g, Ciclev10013937m.g, Ciclev10013959m.g,
Ciclev10014010m.g, Ciclev10014025m.g, Ciclev10014065m.g, Ciclev10014177m.g, Ciclev10014232m.g, Ciclev10014248m.g, Ciclev10014251m.g, Ciclev10014253m.g, Ciclev10014254m.g, Ciclev10014270m.g, Ciclev10014283m.g, Ciclev10014295m.g, Ciclev10014323m.g, Ciclev10014383m.g, Ciclev10014388m.g, Ciclev10014390m.g, Ciclev10014400m.g, Ciclev10014403m.g, Ciclev10014409m.g, Ciclev10014413m.g, Ciclev10014418m.g, Ciclev10014421m.g, Ciclev10014429m.g, Ciclev10014434m.g, Ciclev10014441m.g,
Ciclev10014454m.g, Ciclev10014507m.g, Ciclev10014533m.g, Ciclev10014534m.g, Ciclev10014551m.g, Ciclev10014617m.g, Ciclev10014642m.g, Ciclev10014669m.g, Ciclev10014699m.g, Ciclev10014701m.g, Ciclev10014710m.g, Ciclev10014713m.g, Ciclev10014716m.g, Ciclev10014718m.g, Ciclev10014735m.g, Ciclev10014736m.g, Ciclev10014741m.g, Ciclev10014775m.g, Ciclev10014777m.g, Ciclev10014844m.g, Ciclev10014845m.g, Ciclev10014853m.g, Ciclev10014865m.g, Ciclev10014934m.g, Ciclev10014941m.g,
Ciclev10014943m.g, Ciclev10014969m.g, Ciclev10014973m.g, Ciclev10014980m.g, Ciclev10014998m.g, Ciclev10015059m.g, Ciclev10015070m.g, Ciclev10015086m.g, Ciclev10015104m.g, Ciclev10015110m.g, Ciclev10015120m.g, Ciclev10015131m.g, Ciclev10015155m.g, Ciclev10015157m.g, Ciclev10015162m.g, Ciclev10015195m.g, Ciclev10015209m.g, Ciclev10015211m.g, Ciclev10015218m.g, Ciclev10015243m.g, Ciclev10015251m.g, Ciclev10015254m.g, Ciclev10015321m.g, Ciclev10015323m.g, Ciclev10015327m.g,
Ciclev10015341m.g, Ciclev10015353m.g, Ciclev10015367m.g, Ciclev10015391m.g, Ciclev10015392m.g, Ciclev10015403m.g, Ciclev10015407m.g, Ciclev10015418m.g, Ciclev10015442m.g, Ciclev10015457m.g, Ciclev10015465m.g, Ciclev10015483m.g, Ciclev10015496m.g, Ciclev10015508m.g, Ciclev10015535m.g, Ciclev10015550m.g, Ciclev10015592m.g, Ciclev10015613m.g, Ciclev10015622m.g, Ciclev10015656m.g, Ciclev10015675m.g, Ciclev10015695m.g, Ciclev10015725m.g, Ciclev10015734m.g, Ciclev10015739m.g,
Ciclev10015746m.g, Ciclev10015760m.g, Ciclev10015832m.g, Ciclev10015833m.g, Ciclev10015853m.g, Ciclev10015873m.g, Ciclev10015905m.g, Ciclev10015919m.g, Ciclev10015955m.g, Ciclev10015967m.g, Ciclev10016031m.g, Ciclev10016037m.g, Ciclev10016092m.g, Ciclev10016094m.g, Ciclev10016098m.g, Ciclev10016107m.g, Ciclev10016109m.g, Ciclev10016129m.g, Ciclev10016130m.g, Ciclev10016133m.g, Ciclev10016134m.g, Ciclev10016186m.g, Ciclev10016224m.g, Ciclev10016236m.g, Ciclev10016237m.g,
Ciclev10016239m.g, Ciclev10016256m.g, Ciclev10016259m.g, Ciclev10016265m.g, Ciclev10016276m.g, Ciclev10016280m.g, Ciclev10016302m.g, Ciclev10016303m.g, Ciclev10016328m.g, Ciclev10016350m.g, Ciclev10016356m.g, Ciclev10016367m.g, Ciclev10016373m.g, Ciclev10016384m.g, Ciclev10016413m.g, Ciclev10016461m.g, Ciclev10016469m.g, Ciclev10016481m.g, Ciclev10016492m.g, Ciclev10016516m.g, Ciclev10016550m.g, Ciclev10016556m.g, Ciclev10016569m.g, Ciclev10016580m.g, Ciclev10016585m.g,
Ciclev10016632m.g, Ciclev10016654m.g, Ciclev10016662m.g, Ciclev10016666m.g, Ciclev10016691m.g, Ciclev10016692m.g, Ciclev10016721m.g, Ciclev10016771m.g, Ciclev10016832m.g, Ciclev10016857m.g, Ciclev10016858m.g, Ciclev10016883m.g, Ciclev10016927m.g, Ciclev10016971m.g, Ciclev10016976m.g, Ciclev10016979m.g, Ciclev10016982m.g, Ciclev10017011m.g, Ciclev10017075m.g, Ciclev10017084m.g, Ciclev10017094m.g, Ciclev10017101m.g, Ciclev10017106m.g, Ciclev10017115m.g, Ciclev10017133m.g,
Ciclev10017179m.g, Ciclev10017228m.g, Ciclev10017232m.g, Ciclev10017247m.g, Ciclev10017258m.g, Ciclev10017308m.g, Ciclev10017323m.g, Ciclev10017329m.g, Ciclev10017406m.g, Ciclev10017447m.g, Ciclev10017460m.g, Ciclev10017492m.g, Ciclev10017504m.g, Ciclev10017551m.g, Ciclev10017562m.g, Ciclev10017596m.g, Ciclev10017598m.g, Ciclev10017674m.g, Ciclev10017691m.g, Ciclev10017721m.g, Ciclev10017804m.g, Ciclev10017835m.g, Ciclev10017845m.g, Ciclev10017848m.g, Ciclev10017876m.g,
Ciclev10017889m.g, Ciclev10017900m.g, Ciclev10017949m.g, Ciclev10017986m.g, Ciclev10017987m.g, Ciclev10018026m.g, Ciclev10018031m.g, Ciclev10018113m.g, Ciclev10018161m.g, Ciclev10018212m.g, Ciclev10018222m.g, Ciclev10018230m.g, Ciclev10018298m.g, Ciclev10018333m.g, Ciclev10018346m.g, Ciclev10018373m.g, Ciclev10018378m.g, Ciclev10018419m.g, Ciclev10018420m.g, Ciclev10018446m.g, Ciclev10018458m.g, Ciclev10018522m.g, Ciclev10018523m.g, Ciclev10018527m.g, Ciclev10018545m.g,
Ciclev10018573m.g, Ciclev10018602m.g, Ciclev10018609m.g, Ciclev10018625m.g, Ciclev10018660m.g, Ciclev10018666m.g, Ciclev10018674m.g, Ciclev10018711m.g, Ciclev10018714m.g, Ciclev10018728m.g, Ciclev10018782m.g, Ciclev10018788m.g, Ciclev10018812m.g, Ciclev10018849m.g, Ciclev10018858m.g, Ciclev10018889m.g, Ciclev10018899m.g, Ciclev10018912m.g, Ciclev10018939m.g, Ciclev10018972m.g, Ciclev10018988m.g, Ciclev10018996m.g, Ciclev10018997m.g, Ciclev10019024m.g, Ciclev10019043m.g,
Ciclev10019069m.g, Ciclev10019075m.g, Ciclev10019120m.g, Ciclev10019128m.g, Ciclev10019145m.g, Ciclev10019147m.g, Ciclev10019177m.g, Ciclev10019184m.g, Ciclev10019199m.g, Ciclev10019214m.g, Ciclev10019256m.g, Ciclev10019258m.g, Ciclev10019265m.g, Ciclev10019266m.g, Ciclev10019267m.g, Ciclev10019292m.g, Ciclev10019295m.g, Ciclev10019301m.g, Ciclev10019337m.g, Ciclev10019368m.g, Ciclev10019374m.g, Ciclev10019380m.g, Ciclev10019386m.g, Ciclev10019391m.g, Ciclev10019403m.g,
Ciclev10019423m.g, Ciclev10019435m.g, Ciclev10019453m.g, Ciclev10019465m.g, Ciclev10019467m.g, Ciclev10019476m.g, Ciclev10019481m.g, Ciclev10019483m.g, Ciclev10019508m.g, Ciclev10019515m.g, Ciclev10019526m.g, Ciclev10019530m.g, Ciclev10019534m.g, Ciclev10019570m.g, Ciclev10019581m.g, Ciclev10019619m.g, Ciclev10019630m.g, Ciclev10019641m.g, Ciclev10019670m.g, Ciclev10019673m.g, Ciclev10019696m.g, Ciclev10019731m.g, Ciclev10019753m.g, Ciclev10019768m.g, Ciclev10019778m.g,
Ciclev10019785m.g, Ciclev10019790m.g, Ciclev10019794m.g, Ciclev10019800m.g, Ciclev10019820m.g, Ciclev10019829m.g, Ciclev10019847m.g, Ciclev10019855m.g, Ciclev10019939m.g, Ciclev10019940m.g, Ciclev10019949m.g, Ciclev10019961m.g, Ciclev10019965m.g, Ciclev10019975m.g, Ciclev10019980m.g, Ciclev10020027m.g, Ciclev10020061m.g, Ciclev10020092m.g, Ciclev10020133m.g, Ciclev10020147m.g, Ciclev10020154m.g, Ciclev10020159m.g, Ciclev10020161m.g, Ciclev10020175m.g, Ciclev10020189m.g,
Ciclev10020204m.g, Ciclev10020210m.g, Ciclev10020261m.g, Ciclev10020314m.g, Ciclev10020322m.g, Ciclev10020330m.g, Ciclev10020345m.g, Ciclev10020366m.g, Ciclev10020375m.g, Ciclev10020388m.g, Ciclev10020400m.g, Ciclev10020409m.g, Ciclev10020410m.g, Ciclev10020415m.g, Ciclev10020429m.g, Ciclev10020460m.g, Ciclev10020462m.g, Ciclev10020464m.g, Ciclev10020489m.g, Ciclev10020490m.g, Ciclev10020491m.g, Ciclev10020495m.g, Ciclev10020533m.g, Ciclev10020539m.g, Ciclev10020547m.g,
Ciclev10020570m.g, Ciclev10020574m.g, Ciclev10020618m.g, Ciclev10020648m.g, Ciclev10020653m.g, Ciclev10020687m.g, Ciclev10020723m.g, Ciclev10020744m.g, Ciclev10020776m.g, Ciclev10020784m.g, Ciclev10020789m.g, Ciclev10020793m.g, Ciclev10020811m.g, Ciclev10020813m.g, Ciclev10020829m.g, Ciclev10020848m.g, Ciclev10020878m.g, Ciclev10020883m.g, Ciclev10020920m.g, Ciclev10020939m.g, Ciclev10020947m.g, Ciclev10020962m.g, Ciclev10020974m.g, Ciclev10021015m.g, Ciclev10021017m.g,
Ciclev10021037m.g, Ciclev10021039m.g, Ciclev10021060m.g, Ciclev10021061m.g, Ciclev10021062m.g, Ciclev10021067m.g, Ciclev10021073m.g, Ciclev10021088m.g, Ciclev10021117m.g, Ciclev10021128m.g, Ciclev10021130m.g, Ciclev10021137m.g, Ciclev10021153m.g, Ciclev10021161m.g, Ciclev10021162m.g, Ciclev10021192m.g, Ciclev10021210m.g, Ciclev10021225m.g, Ciclev10021253m.g, Ciclev10021254m.g, Ciclev10021260m.g, Ciclev10021371m.g, Ciclev10021392m.g, Ciclev10021400m.g, Ciclev10021422m.g,
Ciclev10021441m.g, Ciclev10021454m.g, Ciclev10021457m.g, Ciclev10021480m.g, Ciclev10021486m.g, Ciclev10021488m.g, Ciclev10021507m.g, Ciclev10021529m.g, Ciclev10021564m.g, Ciclev10021570m.g, Ciclev10021579m.g, Ciclev10021582m.g, Ciclev10021601m.g, Ciclev10021604m.g, Ciclev10021611m.g, Ciclev10021617m.g, Ciclev10021619m.g, Ciclev10021624m.g, Ciclev10021650m.g, Ciclev10021674m.g, Ciclev10021683m.g, Ciclev10021726m.g, Ciclev10021742m.g, Ciclev10021841m.g, Ciclev10021853m.g,
Ciclev10021860m.g, Ciclev10021861m.g, Ciclev10021916m.g, Ciclev10021923m.g, Ciclev10021928m.g, Ciclev10021981m.g, Ciclev10021983m.g, Ciclev10022000m.g, Ciclev10022032m.g, Ciclev10022043m.g, Ciclev10022084m.g, Ciclev10022085m.g, Ciclev10022120m.g, Ciclev10022132m.g, Ciclev10022143m.g, Ciclev10022153m.g, Ciclev10022174m.g, Ciclev10022194m.g, Ciclev10022263m.g, Ciclev10022286m.g, Ciclev10022322m.g, Ciclev10022348m.g, Ciclev10022359m.g, Ciclev10022373m.g, Ciclev10022378m.g,
Ciclev10022413m.g, Ciclev10022415m.g, Ciclev10022416m.g, Ciclev10022474m.g, Ciclev10022490m.g, Ciclev10022502m.g, Ciclev10022532m.g, Ciclev10022560m.g, Ciclev10022668m.g, Ciclev10022683m.g, Ciclev10022699m.g, Ciclev10022731m.g, Ciclev10022742m.g, Ciclev10022753m.g, Ciclev10022757m.g, Ciclev10022764m.g, Ciclev10022774m.g, Ciclev10022793m.g, Ciclev10022798m.g, Ciclev10022849m.g, Ciclev10022879m.g, Ciclev10022896m.g, Ciclev10022917m.g, Ciclev10022976m.g, Ciclev10022982m.g,
Ciclev10022992m.g, Ciclev10023016m.g, Ciclev10023060m.g, Ciclev10023074m.g, Ciclev10023076m.g, Ciclev10023139m.g, Ciclev10023160m.g, Ciclev10023235m.g, Ciclev10023256m.g, Ciclev10023268m.g, Ciclev10023277m.g, Ciclev10023332m.g, Ciclev10023386m.g, Ciclev10023399m.g, Ciclev10023474m.g, Ciclev10023610m.g, Ciclev10023660m.g, Ciclev10023682m.g, Ciclev10023693m.g, Ciclev10023728m.g, Ciclev10023735m.g, Ciclev10023768m.g, Ciclev10023791m.g, Ciclev10023813m.g, Ciclev10023816m.g,
Ciclev10023819m.g, Ciclev10023865m.g, Ciclev10023872m.g, Ciclev10023874m.g, Ciclev10023893m.g, Ciclev10023915m.g, Ciclev10023936m.g, Ciclev10023952m.g, Ciclev10023992m.g, Ciclev10024033m.g, Ciclev10024101m.g, Ciclev10024174m.g, Ciclev10024181m.g, Ciclev10024192m.g, Ciclev10024210m.g, Ciclev10024212m.g, Ciclev10024229m.g, Ciclev10024237m.g, Ciclev10024243m.g, Ciclev10024250m.g, Ciclev10024269m.g, Ciclev10024294m.g, Ciclev10024323m.g, Ciclev10024335m.g, Ciclev10024360m.g,
Ciclev10024399m.g, Ciclev10024413m.g, Ciclev10024433m.g, Ciclev10024455m.g, Ciclev10024476m.g, Ciclev10024484m.g, Ciclev10024506m.g, Ciclev10024521m.g, Ciclev10024541m.g, Ciclev10024556m.g, Ciclev10024580m.g, Ciclev10024606m.g, Ciclev10024621m.g, Ciclev10024633m.g, Ciclev10024649m.g, Ciclev10024670m.g, Ciclev10024689m.g, Ciclev10024691m.g, Ciclev10024692m.g, Ciclev10024728m.g, Ciclev10024732m.g, Ciclev10024739m.g, Ciclev10024745m.g, Ciclev10024751m.g, Ciclev10024822m.g,
Ciclev10024830m.g, Ciclev10024831m.g, Ciclev10024867m.g, Ciclev10024933m.g, Ciclev10024936m.g, Ciclev10024947m.g, Ciclev10024977m.g, Ciclev10024979m.g, Ciclev10024985m.g, Ciclev10025029m.g, Ciclev10025052m.g, Ciclev10025075m.g, Ciclev10025105m.g, Ciclev10025164m.g, Ciclev10025169m.g, Ciclev10025192m.g, Ciclev10025211m.g, Ciclev10025256m.g, Ciclev10025294m.g, Ciclev10025319m.g, Ciclev10025320m.g, Ciclev10025331m.g, Ciclev10025400m.g, Ciclev10025467m.g, Ciclev10025485m.g,
Ciclev10025521m.g, Ciclev10025533m.g, Ciclev10025572m.g, Ciclev10025585m.g, Ciclev10025600m.g, Ciclev10025619m.g, Ciclev10025673m.g, Ciclev10025690m.g, Ciclev10025746m.g, Ciclev10025754m.g, Ciclev10025787m.g, Ciclev10025803m.g, Ciclev10025805m.g, Ciclev10025887m.g, Ciclev10025904m.g, Ciclev10025961m.g, Ciclev10025963m.g, Ciclev10025998m.g, Ciclev10026027m.g, Ciclev10026034m.g, Ciclev10026059m.g, Ciclev10026139m.g, Ciclev10026168m.g, Ciclev10026193m.g, Ciclev10026219m.g,
Ciclev10026269m.g, Ciclev10026280m.g, Ciclev10026281m.g, Ciclev10026316m.g, Ciclev10026319m.g, Ciclev10026320m.g, Ciclev10026335m.g, Ciclev10026382m.g, Ciclev10026415m.g, Ciclev10026489m.g, Ciclev10026511m.g, Ciclev10026526m.g, Ciclev10026539m.g, Ciclev10026558m.g, Ciclev10026597m.g, Ciclev10026619m.g, Ciclev10026643m.g, Ciclev10026659m.g, Ciclev10026661m.g, Ciclev10026666m.g, Ciclev10026715m.g, Ciclev10026722m.g, Ciclev10026755m.g, Ciclev10026766m.g, Ciclev10026768m.g,
Ciclev10026786m.g, Ciclev10026841m.g, Ciclev10026850m.g, Ciclev10026879m.g, Ciclev10026925m.g, Ciclev10026929m.g, Ciclev10026995m.g, Ciclev10027000m.g, Ciclev10027069m.g, Ciclev10027081m.g, Ciclev10027085m.g, Ciclev10027091m.g, Ciclev10027127m.g, Ciclev10027131m.g, Ciclev10027144m.g, Ciclev10027148m.g, Ciclev10027179m.g, Ciclev10027189m.g, Ciclev10027264m.g, Ciclev10027297m.g, Ciclev10027380m.g, Ciclev10027396m.g, Ciclev10027433m.g, Ciclev10027475m.g, Ciclev10027481m.g,
Ciclev10027506m.g, Ciclev10027520m.g, Ciclev10027539m.g, Ciclev10027586m.g, Ciclev10027678m.g, Ciclev10027686m.g, Ciclev10027702m.g, Ciclev10027715m.g, Ciclev10027716m.g, Ciclev10027724m.g, Ciclev10027751m.g, Ciclev10027752m.g, Ciclev10027758m.g, Ciclev10027764m.g, Ciclev10027794m.g, Ciclev10027815m.g, Ciclev10027818m.g, Ciclev10027852m.g, Ciclev10027872m.g, Ciclev10027879m.g, Ciclev10027882m.g, Ciclev10027891m.g, Ciclev10027927m.g, Ciclev10027946m.g, Ciclev10027956m.g,
Ciclev10027982m.g, Ciclev10027988m.g, Ciclev10028023m.g, Ciclev10028056m.g, Ciclev10028058m.g, Ciclev10028060m.g, Ciclev10028065m.g, Ciclev10028078m.g, Ciclev10028109m.g, Ciclev10028112m.g, Ciclev10028129m.g, Ciclev10028130m.g, Ciclev10028138m.g, Ciclev10028140m.g, Ciclev10028164m.g, Ciclev10028177m.g, Ciclev10028185m.g, Ciclev10028226m.g, Ciclev10028231m.g, Ciclev10028262m.g, Ciclev10028382m.g, Ciclev10028386m.g, Ciclev10028417m.g, Ciclev10028422m.g, Ciclev10028475m.g,
Ciclev10028494m.g, Ciclev10028503m.g, Ciclev10028516m.g, Ciclev10028526m.g, Ciclev10028540m.g, Ciclev10028545m.g, Ciclev10028561m.g, Ciclev10028573m.g, Ciclev10028580m.g, Ciclev10028591m.g, Ciclev10028655m.g, Ciclev10028667m.g, Ciclev10028688m.g, Ciclev10028768m.g, Ciclev10028838m.g, Ciclev10028857m.g, Ciclev10028872m.g, Ciclev10028876m.g, Ciclev10028878m.g, Ciclev10028909m.g, Ciclev10028930m.g, Ciclev10028943m.g, Ciclev10028965m.g, Ciclev10028986m.g, Ciclev10029031m.g,
Ciclev10029052m.g, Ciclev10029124m.g, Ciclev10029134m.g, Ciclev10029147m.g, Ciclev10029153m.g, Ciclev10029178m.g, Ciclev10029201m.g, Ciclev10029202m.g, Ciclev10029203m.g, Ciclev10029205m.g, Ciclev10029248m.g, Ciclev10029272m.g, Ciclev10029291m.g, Ciclev10029293m.g, Ciclev10029296m.g, Ciclev10029315m.g, Ciclev10029347m.g, Ciclev10029374m.g, Ciclev10029386m.g, Ciclev10029398m.g, Ciclev10029409m.g, Ciclev10029463m.g, Ciclev10029467m.g, Ciclev10029468m.g, Ciclev10029483m.g,
Ciclev10029511m.g, Ciclev10029515m.g, Ciclev10029529m.g, Ciclev10029539m.g, Ciclev10029551m.g, Ciclev10029643m.g, Ciclev10029657m.g, Ciclev10029679m.g, Ciclev10029688m.g, Ciclev10029699m.g, Ciclev10029735m.g, Ciclev10029765m.g, Ciclev10029917m.g, Ciclev10029940m.g, Ciclev10029953m.g, Ciclev10029960m.g, Ciclev10029964m.g, Ciclev10029988m.g, Ciclev10029991m.g, Ciclev10030042m.g, Ciclev10030049m.g, Ciclev10030058m.g, Ciclev10030109m.g, Ciclev10030111m.g, Ciclev10030125m.g,
Ciclev10030127m.g, Ciclev10030134m.g, Ciclev10030159m.g, Ciclev10030173m.g, Ciclev10030222m.g, Ciclev10030263m.g, Ciclev10030286m.g, Ciclev10030364m.g, Ciclev10030461m.g, Ciclev10030540m.g, Ciclev10030541m.g, Ciclev10030554m.g, Ciclev10030572m.g, Ciclev10030660m.g, Ciclev10030675m.g, Ciclev10030684m.g, Ciclev10030687m.g, Ciclev10030693m.g, Ciclev10030702m.g, Ciclev10030717m.g, Ciclev10030723m.g, Ciclev10030734m.g, Ciclev10030791m.g, Ciclev10030813m.g, Ciclev10030815m.g,
Ciclev10030855m.g, Ciclev10030876m.g, Ciclev10030877m.g, Ciclev10030879m.g, Ciclev10030880m.g, Ciclev10030882m.g, Ciclev10030886m.g, Ciclev10030931m.g, Ciclev10030935m.g, Ciclev10030945m.g, Ciclev10030946m.g, Ciclev10030948m.g, Ciclev10030960m.g, Ciclev10030983m.g, Ciclev10031035m.g, Ciclev10031049m.g, Ciclev10031076m.g, Ciclev10031085m.g, Ciclev10031089m.g, Ciclev10031113m.g, Ciclev10031147m.g, Ciclev10031165m.g, Ciclev10031175m.g, Ciclev10031185m.g, Ciclev10031187m.g,
Ciclev10031189m.g, Ciclev10031198m.g, Ciclev10031219m.g, Ciclev10031292m.g, Ciclev10031326m.g, Ciclev10031362m.g, Ciclev10031378m.g, Ciclev10031396m.g, Ciclev10031427m.g, Ciclev10031433m.g, Ciclev10031436m.g, Ciclev10031443m.g, Ciclev10031444m.g, Ciclev10031450m.g, Ciclev10031464m.g, Ciclev10031477m.g, Ciclev10031487m.g, Ciclev10031509m.g, Ciclev10031535m.g, Ciclev10031554m.g, Ciclev10031558m.g, Ciclev10031571m.g, Ciclev10031572m.g, Ciclev10031574m.g, Ciclev10031651m.g,
Ciclev10031658m.g, Ciclev10031671m.g, Ciclev10031682m.g, Ciclev10031706m.g, Ciclev10031710m.g, Ciclev10031724m.g, Ciclev10031727m.g, Ciclev10031728m.g, Ciclev10031739m.g, Ciclev10031752m.g, Ciclev10031765m.g, Ciclev10031777m.g, Ciclev10031793m.g, Ciclev10031808m.g, Ciclev10031813m.g, Ciclev10031828m.g, Ciclev10031833m.g, Ciclev10031841m.g, Ciclev10031852m.g, Ciclev10031891m.g, Ciclev10031903m.g, Ciclev10031918m.g, Ciclev10031947m.g, Ciclev10031954m.g, Ciclev10031957m.g,
Ciclev10031983m.g, Ciclev10031989m.g, Ciclev10032005m.g, Ciclev10032030m.g, Ciclev10032084m.g, Ciclev10032089m.g, Ciclev10032093m.g, Ciclev10032160m.g, Ciclev10032174m.g, Ciclev10032202m.g, Ciclev10032230m.g, Ciclev10032268m.g, Ciclev10032297m.g, Ciclev10032300m.g, Ciclev10032350m.g, Ciclev10032368m.g, Ciclev10032400m.g, Ciclev10032408m.g, Ciclev10032410m.g, Ciclev10032427m.g, Ciclev10032432m.g, Ciclev10032441m.g, Ciclev10032502m.g, Ciclev10032534m.g, Ciclev10032544m.g,
Ciclev10032603m.g, Ciclev10032618m.g, Ciclev10032622m.g, Ciclev10032637m.g, Ciclev10032689m.g, Ciclev10032697m.g, Ciclev10032703m.g, Ciclev10032759m.g, Ciclev10032797m.g, Ciclev10032798m.g, Ciclev10032807m.g, Ciclev10032872m.g, Ciclev10032884m.g, Ciclev10032885m.g, Ciclev10032916m.g, Ciclev10032919m.g, Ciclev10032922m.g, Ciclev10032930m.g, Ciclev10032931m.g, Ciclev10032932m.g, Ciclev10032949m.g, Ciclev10032970m.g, Ciclev10032971m.g, Ciclev10033005m.g, Ciclev10033010m.g,
Ciclev10033011m.g, Ciclev10033018m.g, Ciclev10033019m.g, Ciclev10033029m.g, Ciclev10033031m.g, Ciclev10033035m.g, Ciclev10033050m.g, Ciclev10033079m.g, Ciclev10033093m.g, Ciclev10033099m.g, Ciclev10033106m.g, Ciclev10033116m.g, Ciclev10033117m.g, Ciclev10033132m.g, Ciclev10033173m.g, Ciclev10033178m.g, Ciclev10033184m.g, Ciclev10033206m.g, Ciclev10033217m.g, Ciclev10033241m.g, Ciclev10033263m.g, Ciclev10033275m.g, Ciclev10033283m.g, Ciclev10033318m.g, Ciclev10033396m.g,
Ciclev10033422m.g, Ciclev10033435m.g, Ciclev10033444m.g, Ciclev10033464m.g, Ciclev10033468m.g, Ciclev10033477m.g, Ciclev10033490m.g, Ciclev10033497m.g, Ciclev10033505m.g, Ciclev10033518m.g, Ciclev10033543m.g, Ciclev10033581m.g, Ciclev10033607m.g, Ciclev10033608m.g, Ciclev10033634m.g, Ciclev10033638m.g, Ciclev10033658m.g, Ciclev10033682m.g, Ciclev10033699m.g, Ciclev10033721m.g, Ciclev10033757m.g, Ciclev10033778m.g, Ciclev10033789m.g, Ciclev10033819m.g, Ciclev10033825m.g,
Ciclev10033910m.g, Ciclev10033942m.g, Ciclev10033993m.g, Ciclev10034008m.g, Ciclev10034010m.g

Regulon: Ciclev10020314m.g targets
